EIF5A hypusination in Oxyruncus cristatus

Class: Protein modification. Proteins placed by automatic annotation (unreviewed entries).

Member: deoxyhypusine monooxygenase (EC 1.14.99.29). Genes: Dohh (OXYCRI_R01528, A0A7L0ZPJ6)
  [eIF5A protein]-deoxyhypusine + AH2 + O2 = [eIF5A protein]-hypusine + A + H2O [RHEA:14101]
